# Cytoskeleton organisation > microfilament network > actin polymerisation > SCAR/WAVE ARP2/3-activating complex > component SCAR

Organism: Lactuca sativa
Source: MapMan bin assignment (PLAZA 5.0)

Genes assigned to this bin (4):
Lsat_1_v5_gn_8_104101, Lsat_1_v5_gn_4_39920, Lsat_1_v5_gn_7_24040, Lsat_1_v5_gn_9_37081

Identifier: 20.2.2.2.4
Parent bin: Cytoskeleton organisation > microfilament network > actin polymerisation > SCAR/WAVE ARP2/3-activating complex
